One subsystem of 2710587.3 (emmamglass/ProbioticsAndWomensHealth), a genome-scale metabolic model of Pseudomonas iridis: 4 reactions and 1 gene.
The model file names no subsystems; reactions are grouped by the subsystem or pathway that their identifiers have in BiGG, VMH, KEGG or MetaCyc, so a group may be only a fragment of its pathway.

1. (-)-Limonene,NADPH:oxygen oxidoreductase (6-hydroxylating), EC 1.14.13.48
   NADPH + O2 + H+ + Limonene -> (-)-trans-Carveol + H2O + NADP  (cytosol)
   Genes: ag:AAC25032

2. Carveol Dehydrogenase, EC 1.1.1.243
   NADP + (-)-trans-Carveol <-> Carvol + NADPH + H+  (cytosol)
   Genes: ag:AAC25032

3. (-)-Limonene,NADPH:oxygen oxidoreductase (7-hydroxylating), EC 1.14.13.49
   NADPH + O2 + H+ + Limonene -> Perillyl alcohol + H2O + NADP  (cytosol)
   Genes: ag:AAC25032

4. Geranyl-Diphosphate Diphosphate-Lyase [Cyclizing, (-)-Endo-Fenchol-Forming], EC 4.2.3.10
   H2O + Geranyldiphosphate <-> Fenchyl alcohol + PPi + H+  (cytosol)

Subsystem: Monoterpenoid biosynthesis